Siroheme biosynthesis in Sporobacter termitidis DSM 10068

Class: Porphyrin-containing compound metabolism. Proteins placed by automatic annotation (unreviewed entries).

Sub-pathway: sirohydrochlorin from precorrin-2
Step 1 of 1: precorrin-2 dehydrogenase (EC 1.3.1.76); glutamyl-tRNA reductase (EC 1.2.1.70). Genes: hemA (SAMN02745823_01869, A0A1M5XJB7)
  precorrin-2 + NAD(+) = sirohydrochlorin + NADH + 2 H(+) [RHEA:15613]
  (S)-4-amino-5-oxopentanoate + tRNA(Glu) + NADP(+) = L-glutamyl-tRNA(Glu) + NADPH + H(+) [RHEA:12344]
